DNA replication in Fructilactobacillus fructivorans

Class: Genetic information processing. Proteins placed by automatic annotation (unreviewed entries).

Member: ribonucleoside-diphosphate reductase (EC 1.17.4.1). Genes: LfDm3_0949 (A0A0C1PLV3), LfDm3_0950 (A0A0C1Q1M4)
  a 2'-deoxyribonucleoside 5'-diphosphate + [thioredoxin]-disulfide + H2O = a ribonucleoside 5'-diphosphate + [thioredoxin]-dithiol [RHEA:23252]
